Selenocysteinyl-tRNA(Sec) biosynthesis in Aspergillus candidus

Class: Aminoacyl-tRNA biosynthesis. Proteins placed by automatic annotation (unreviewed entries).

Other members. Genes: BDW47DRAFT_91841 (A0A2I2EYR3), BDW47DRAFT_104947 (A0A2I2FCY9)
